Organism: Noviherbaspirillum humi. Proteins placed by automatic annotation (unreviewed entries).

Sub-pathway: CoA from (R)-pantothenate
Step 1 of 5: pantothenate kinase (EC 2.7.1.33). Genes: coaX (SAMN06265795_101381, A0A239CEF0)
  (R)-pantothenate + ATP = (R)-4'-phosphopantothenate + ADP + H(+) [RHEA:16373]
Step 3 of 5: phosphopantothenoylcysteine decarboxylase (EC 4.1.1.36); phosphopantothenate--cysteine ligase (CTP) (EC 6.3.2.5). Genes: coaBC (SAMN06265795_10569, A0A239GJX6)
  N-[(R)-4-phosphopantothenoyl]-L-cysteine + H(+) = (R)-4'-phosphopantetheine + CO2 [RHEA:16793]
  (R)-4'-phosphopantothenate + L-cysteine + CTP = N-[(R)-4-phosphopantothenoyl]-L-cysteine + CMP + diphosphate + H(+) [RHEA:19397]
Step 4 of 5: pantetheine-phosphate adenylyltransferase (EC 2.7.7.3). Genes: coaD (SAMN06265795_101493, A0A239CJ62)
  (R)-4'-phosphopantetheine + ATP + H(+) = 3'-dephospho-CoA + diphosphate [RHEA:19801]
Step 5 of 5: dephospho-CoA kinase (EC 2.7.1.24). Genes: coaE (SAMN06265795_101585, A0A239CQW3)
  3'-dephospho-CoA + ATP = ADP + CoA + H(+) [RHEA:18245]

Pathway: coenzyme A biosynthesis (cofactor biosynthesis) in Noviherbaspirillum humi.
